Glyoxylate and dicarboxylate metabolism in Staphylococcus singaporensis
Subsystem of 2742142.6 (emmamglass/ProbioticsAndWomensHealth), a genome-scale metabolic model of Staphylococcus singaporensis. It holds 5 reactions and 17 genes.
The model file names no subsystems; reactions are grouped by the subsystem or pathway that their identifiers have in BiGG, VMH, KEGG or MetaCyc, so a group may be only a fragment of its pathway.
The model names genes by KEGG entries, such as suh:SAMSHR1132_05750. These are probably homologs, not this organism's own genes.

1. Phosphoglycolate Phosphatase, Glyoxysomal, EC 3.1.3.18
   2-Phosphoglycolate + H2O => Glycolate + Phosphate  (cytosol)
   Genes: suh:SAMSHR1132_05750 or sauc:CA347_571 or esu:EUS_16590 or suh:SAMSHR1132_05160

2. Glycolate dehydrogenase (NAD), EC 1.1.1.26, 1.1.1.29, 1.1.99.14
   NAD + Glycolate <=> Glyoxalate + NADH + H+  (cytosol)
   Genes: suh:SAMSHR1132_07820 or suh:SAMSHR1132_21290

3. Aminomethyltransferase, EC 1.4.4.2, 1.8.1.4, 2.1.2.10
   Tetrahydrofolate + NAD + Glycine <=> NADH + CO2 + NH3 + 5-10-Methylenetetrahydrofolate  (cytosol)
   Genes: suh:SAMSHR1132_13750 or suh:SAMSHR1132_13770 or suh:SAMSHR1132_13760 or suh:SAMSHR1132_13590 or snl:BJD96_01255 or suh:SAMSHR1132_07570 or sau:SA0946

4. CAT, EC 1.11.1.21, 1.11.1.6
   2 H2O2 => 2 H2O + O2  (cytosol)
   Genes: suh:SAMSHR1132_11790 or rsa:RSal33209_0845

5. Nad+ Oxidoreductase, EC 1.17.1.9, 1.2.1.2
   NAD + Formate => NADH + CO2  (cytosol)
   Genes: suh:SAMSHR1132_21340 or suh:SAMSHR1132_01500